Regulon: DCAR_017600 targets
Species: Daucus carota
Database: PlantRegMap
Method: promoter scan with the factor's binding motif, no further support

Genes with the motif in their promoter (441):
DCAR_000309, DCAR_000389, DCAR_000459, DCAR_000546, DCAR_000590, DCAR_000651, DCAR_000682, DCAR_000831, DCAR_000847, DCAR_000871, DCAR_001021, DCAR_001108, DCAR_001208, DCAR_001233, DCAR_001287, DCAR_001374, DCAR_001381, DCAR_001435, DCAR_001606, DCAR_001609, DCAR_001694, DCAR_001846, DCAR_001868, DCAR_001869, DCAR_001870,
DCAR_001898, DCAR_001928, DCAR_002072, DCAR_002087, DCAR_002096, DCAR_002277, DCAR_002333, DCAR_002343, DCAR_002350, DCAR_002387, DCAR_002400, DCAR_002609, DCAR_002723, DCAR_002729, DCAR_002913, DCAR_003284, DCAR_003323, DCAR_003437, DCAR_003497, DCAR_003566, DCAR_003671, DCAR_003725, DCAR_003736, DCAR_003789, DCAR_003905,
DCAR_003975, DCAR_003992, DCAR_004053, DCAR_004060, DCAR_004306, DCAR_004317, DCAR_004440, DCAR_004660, DCAR_004845, DCAR_005160, DCAR_005190, DCAR_005219, DCAR_005246, DCAR_005302, DCAR_005428, DCAR_005449, DCAR_005540, DCAR_005578, DCAR_005635, DCAR_005644, DCAR_005645, DCAR_005646, DCAR_005647, DCAR_005673, DCAR_005762,
DCAR_005772, DCAR_005775, DCAR_005844, DCAR_005862, DCAR_005898, DCAR_005930, DCAR_005957, DCAR_006092, DCAR_006106, DCAR_006119, DCAR_006121, DCAR_006254, DCAR_006293, DCAR_006493, DCAR_006562, DCAR_006832, DCAR_006857, DCAR_006859, DCAR_006889, DCAR_006951, DCAR_007168, DCAR_007175, DCAR_007229, DCAR_007242, DCAR_007255,
DCAR_007275, DCAR_007634, DCAR_007846, DCAR_007919, DCAR_007951, DCAR_007987, DCAR_007989, DCAR_008011, DCAR_008025, DCAR_008078, DCAR_008172, DCAR_008173, DCAR_008197, DCAR_008227, DCAR_008248, DCAR_008293, DCAR_008299, DCAR_008309, DCAR_008352, DCAR_008428, DCAR_008589, DCAR_008614, DCAR_008638, DCAR_008659, DCAR_008707,
DCAR_008718, DCAR_008737, DCAR_008852, DCAR_008865, DCAR_008988, DCAR_009225, DCAR_009308, DCAR_009329, DCAR_009451, DCAR_009459, DCAR_009547, DCAR_009676, DCAR_009806, DCAR_009813, DCAR_010031, DCAR_010084, DCAR_010108, DCAR_010401, DCAR_010482, DCAR_010527, DCAR_010690, DCAR_010845, DCAR_011096, DCAR_011188, DCAR_011231,
DCAR_011281, DCAR_011364, DCAR_011390, DCAR_011585, DCAR_011671, DCAR_011681, DCAR_011805, DCAR_011812, DCAR_011814, DCAR_011869, DCAR_011880, DCAR_011906, DCAR_011925, DCAR_012017, DCAR_012079, DCAR_012173, DCAR_012309, DCAR_012477, DCAR_012562, DCAR_012591, DCAR_012733, DCAR_012841, DCAR_012889, DCAR_012940, DCAR_012980,
DCAR_013039, DCAR_013088, DCAR_013096, DCAR_013099, DCAR_013120, DCAR_013270, DCAR_013355, DCAR_013365, DCAR_013395, DCAR_013403, DCAR_013505, DCAR_013540, DCAR_013585, DCAR_013843, DCAR_014026, DCAR_014029, DCAR_014032, DCAR_014077, DCAR_014186, DCAR_014209, DCAR_014255, DCAR_014427, DCAR_014600, DCAR_014719, DCAR_014948,
DCAR_014964, DCAR_015095, DCAR_015298, DCAR_015396, DCAR_015449, DCAR_015457, DCAR_015904, DCAR_015953, DCAR_016232, DCAR_016272, DCAR_016326, DCAR_016361, DCAR_016400, DCAR_016406, DCAR_016460, DCAR_016521, DCAR_016632, DCAR_016704, DCAR_016744, DCAR_016793, DCAR_016889, DCAR_016892, DCAR_016907, DCAR_016970, DCAR_016995,
DCAR_017042, DCAR_017114, DCAR_017247, DCAR_017254, DCAR_017260, DCAR_017269, DCAR_017335, DCAR_017430, DCAR_017508, DCAR_017603, DCAR_017683, DCAR_017766, DCAR_018161, DCAR_018184, DCAR_018343, DCAR_018403, DCAR_018433, DCAR_018643, DCAR_018674, DCAR_018687, DCAR_018695, DCAR_018869, DCAR_019042, DCAR_019136, DCAR_019137,
DCAR_019204, DCAR_019217, DCAR_019236, DCAR_019272, DCAR_019400, DCAR_019574, DCAR_019710, DCAR_019757, DCAR_019797, DCAR_019861, DCAR_019876, DCAR_019890, DCAR_019990, DCAR_020077, DCAR_020148, DCAR_020159, DCAR_020177, DCAR_020179, DCAR_020238, DCAR_020256, DCAR_020573, DCAR_020601, DCAR_020788, DCAR_020840, DCAR_020902,
DCAR_020965, DCAR_021028, DCAR_021035, DCAR_021086, DCAR_021157, DCAR_021232, DCAR_021299, DCAR_021419, DCAR_021431, DCAR_021589, DCAR_021622, DCAR_021880, DCAR_021908, DCAR_021962, DCAR_022051, DCAR_022081, DCAR_022179, DCAR_022180, DCAR_022226, DCAR_022264, DCAR_022428, DCAR_022507, DCAR_022533, DCAR_022589, DCAR_022747,
DCAR_022847, DCAR_022964, DCAR_023040, DCAR_023120, DCAR_023137, DCAR_023140, DCAR_023241, DCAR_023460, DCAR_023485, DCAR_023611, DCAR_023668, DCAR_023814, DCAR_023919, DCAR_023955, DCAR_024025, DCAR_024107, DCAR_024174, DCAR_024203, DCAR_024205, DCAR_024214, DCAR_024262, DCAR_024471, DCAR_024497, DCAR_024534, DCAR_024599,
DCAR_024603, DCAR_024659, DCAR_024701, DCAR_024794, DCAR_024906, DCAR_024931, DCAR_025002, DCAR_025060, DCAR_025130, DCAR_025222, DCAR_025330, DCAR_025381, DCAR_025477, DCAR_025481, DCAR_025525, DCAR_025550, DCAR_025700, DCAR_025785, DCAR_025788, DCAR_025804, DCAR_025971, DCAR_026134, DCAR_026152, DCAR_026166, DCAR_026167,
DCAR_026168, DCAR_026362, DCAR_026395, DCAR_026444, DCAR_026532, DCAR_026551, DCAR_026567, DCAR_026607, DCAR_026663, DCAR_026700, DCAR_026704, DCAR_026796, DCAR_026835, DCAR_026905, DCAR_026926, DCAR_026948, DCAR_027050, DCAR_027133, DCAR_027174, DCAR_027190, DCAR_027369, DCAR_027386, DCAR_027436, DCAR_027461, DCAR_027509,
DCAR_027524, DCAR_027526, DCAR_027610, DCAR_027712, DCAR_027818, DCAR_027821, DCAR_027856, DCAR_027986, DCAR_028000, DCAR_028099, DCAR_028119, DCAR_028178, DCAR_028247, DCAR_028258, DCAR_028347, DCAR_028561, DCAR_028575, DCAR_028628, DCAR_028634, DCAR_028678, DCAR_028794, DCAR_028854, DCAR_028918, DCAR_029142, DCAR_029152,
DCAR_029253, DCAR_029268, DCAR_029356, DCAR_029669, DCAR_029741, DCAR_029803, DCAR_029926, DCAR_029939, DCAR_029943, DCAR_029963, DCAR_030014, DCAR_030206, DCAR_030207, DCAR_030218, DCAR_030246, DCAR_030315, DCAR_030433, DCAR_030520, DCAR_030521, DCAR_030536, DCAR_030587, DCAR_030623, DCAR_030629, DCAR_030671, DCAR_030737,
DCAR_030789, DCAR_031036, DCAR_031055, DCAR_031097, DCAR_031121, DCAR_031214, DCAR_031378, DCAR_031401, DCAR_031424, DCAR_031589, DCAR_031591, DCAR_031786, DCAR_031896, DCAR_032360, DCAR_032369, DCAR_032395
